Organism: Miscanthus sinensis
Source: MapMan bin assignment (PLAZA 5.0)

Genes assigned to this bin (2):
- Misin07G031900
- MisinT455300

MapMan bin: Protein modification > phosphorylation > protein kinase (WEE)
Identifier: 18.4.19
Parent bin: Protein modification > phosphorylation
